EMBL GEMs Legionella lansingensis DSM 19556 ATCC 49751: Histidine metabolism
Organism: Legionella lansingensis DSM 19556 ATCC 49751
14 reactions and 17 genes.
The model file names no subsystems; reactions are grouped by the subsystem or pathway that their identifiers have in BiGG, VMH, KEGG or MetaCyc, so a group may be only a fragment of its pathway.

1. Phosphoribosylpyrophosphate synthetase (PRPPS), EC 2.7.6.1
   ATP + Alpha-D-Ribose 5-phosphate <-> AMP + H+ + 5-Phospho-alpha-D-ribose 1-diphosphate  (cytosol)
   Genes: WP_028372622.1 or WP_028374363.1

2. ATP phosphoribosyltransferase (ATPPRT), EC 2.4.2.17
   ATP + 5-Phospho-alpha-D-ribose 1-diphosphate -> Diphosphate + 1-(5-Phosphoribosyl)-ATP  (cytosol)
   Genes: WP_028373140.1

3. Phosphoribosyl-ATP pyrophosphatase (PRATPP), EC 3.6.1.31
   H2O + 1-(5-Phosphoribosyl)-ATP -> H+ + Diphosphate + 1-(5-Phosphoribosyl)-AMP  (cytosol)
   Genes: WP_028373147.1

4. Phosphoribosyl-AMP cyclohydrolase (PRAMPC), EC 3.5.4.19
   H2O + 1-(5-Phosphoribosyl)-AMP -> 1-(5-Phosphoribosyl)-5-[(5-phosphoribosylamino)methylideneamino]imidazole-4-carboxamide  (cytosol)
   Genes: WP_028373147.1

5. 1-(5-phosphoribosyl)-5-[(5-phosphoribosylamino)methylideneamino)imidazole-4-carboxamide isomerase (PRMICI), EC 5.3.1.16
   1-(5-Phosphoribosyl)-5-[(5-phosphoribosylamino)methylideneamino]imidazole-4-carboxamide <-> 5-[(5-phospho-1-deoxyribulos-1-ylamino)methylideneamino]-1-(5-phosphoribosyl)imidazole-4-carboxamide  (cytosol)
   Genes: WP_028373145.1

6. Imidazole-glycerol-3-phosphate synthase (IG3PS), EC 4.1.3.-
   L-Glutamine + 5-[(5-phospho-1-deoxyribulos-1-ylamino)methylideneamino]-1-(5-phosphoribosyl)imidazole-4-carboxamide -> 5-Amino-1-(5-Phospho-D-ribosyl)imidazole-4-carboxamide + D-erythro-1-(Imidazol-4-yl)glycerol 3-phosphate + L-Glutamate + H+  (cytosol)
   Genes: WP_028373023.1 or WP_035915356.1 or (WP_028373023.1 and WP_035915356.1) or (WP_028373144.1 and WP_028373146.1)

7. Imidazoleglycerol-phosphate dehydratase (IGPDH), EC 4.2.1.19
   D-erythro-1-(Imidazol-4-yl)glycerol 3-phosphate -> H2O + 3-(Imidazol-4-yl)-2-oxopropyl phosphate  (cytosol)
   Genes: WP_028373143.1

8. Histidinol-phosphate transaminase (HSTPT), EC 2.6.1.9
   L-Glutamate + 3-(Imidazol-4-yl)-2-oxopropyl phosphate -> 2-Oxoglutarate + L-Histidinol phosphate  (cytosol)
   Genes: WP_028373142.1

9. Histidinol-phosphatase (HISTP), EC 3.1.3.15
   H2O + L-Histidinol phosphate -> L-Histidinol + Phosphate  (cytosol)
   Genes: WP_028373143.1 or WP_028374005.1

10. Histidinol dehydrogenase (HISTD), EC 1.1.1.23
   H2O + L-Histidinol + 2 Nicotinamide adenine dinucleotide -> 3 H+ + L-Histidine + 2 Nicotinamide adenine dinucleotide - reduced  (cytosol)
   Genes: WP_028373141.1

11. Histidase r (HISDr), EC 4.3.1.3
   L-Histidine -> Ammonium + Urocanate  (cytosol)
   Genes: WP_028373672.1

12. Urocanase (URCN), EC 4.2.1.49
   H2O + Urocanate -> 4-Imidazolone-5-propanoate  (cytosol)
   Genes: WP_028373673.1

13. Imidazolonepropionase (IZPN), EC 3.5.2.7
   H2O + 4-Imidazolone-5-propanoate -> H+ + N-Formimidoyl-L-glutamate  (cytosol)
   Genes: WP_028373871.1

14. Formimidoylglutamase (FGLU), EC 3.5.3.8
   H+ + H2O + N-Formimidoyl-L-glutamate -> L-Glutamate + Formamide  (cytosol)
   Genes: WP_028373869.1

Genes: WP_028373140.1, WP_028373869.1, WP_028373672.1, WP_028373141.1, WP_028373143.1, WP_028374005.1, WP_028373142.1, WP_028373023.1, WP_035915356.1, WP_028373144.1, WP_028373146.1, WP_028373871.1, WP_028373147.1, WP_028373145.1, WP_028372622.1, WP_028374363.1, WP_028373673.1